Polypeptide chain elongation in Peptostreptococcus stomatis DSM 17678

Class: Protein biosynthesis. Proteins placed by automatic annotation (unreviewed entries).

Other members. Genes: efp (HMPREF0634_0659, E0E417)
